2834112.3 (emmamglass/ProbioticsAndWomensHealth): Ubiquinone and other terpenoid-quinone biosynthesis
Organism: Bacteroides propionicigenes
16 reactions and 16 genes.
The model file names no subsystems; reactions are grouped by the subsystem or pathway that their identifiers have in BiGG, VMH, KEGG or MetaCyc, so a group may be only a fragment of its pathway.
Identifiers like xdo:XDD1_0581 are KEGG genes, often of other species, which seem to stand in for this genome's matching genes.

1. 4-Hydroxybenzoyl-CoA hydrolase, EC 3.1.2.23
   4-Hydroxybenzoyl-CoA + H2O => 4-Hydroxybenzoate + CoA + H+  (cytosol)
   Genes: xdo:XDD1_0581 or maq:Maqu_1703

2. R05614, EC 2.1.1.64
   2-Octaprenyl-3-methyl-5-hydroxy-6-methoxy-1,4-benzoquinone + S-Adenosyl-L-methionine <=> Ubiquinone-8 + S-Adenosyl-homocysteine + 3 H+  (cytosol)
   Genes: samy:DB32_003931

3. S-Adenosyl-L-Methionine:3-(All-Trans-Octaprenyl)Benzene-1,2-Diol 2-O-Methyltransferase, EC 2.1.1.222
   2-Octaprenyl-6-hydroxyphenol + S-Adenosyl-L-methionine <=> 2-Octaprenyl-6-methoxyphenol + S-Adenosyl-homocysteine + H+  (cytosol)
   Genes: samy:DB32_003931

4. S-Adenosyl-L-Methionine:3-Polyprenylcatechol 1-O-Methyltransferase;, EC 2.1.1.-, 2.1.1.222
   3-Polyprenylcatechol + S-Adenosyl-L-methionine <=> 2-Polyprenyl-6-methoxyphenol + S-Adenosyl-homocysteine + H+  (cytosol)
   Genes: samy:DB32_003931

5. R08781, EC 2.1.1.114, 2.1.1.64
   2-Polyprenyl-3-methyl-5-hydroxy-6-methoxy-1,4-benzoquinone + S-Adenosyl-L-methionine <=> S-Adenosyl-homocysteine + Q  (cytosol)
   Genes: samy:DB32_003931

6. R08774, EC 2.1.1.201
   2-Polyprenyl-6-methoxy-1,4-benzoquinone + S-Adenosyl-L-methionine <=> 2-Polyprenyl-3-methyl-6-methoxy-1,4-benzoquinone + S-Adenosyl-homocysteine + H+  (cytosol)
   Genes: bun:Bun01g_16730

7. S-Adenosyl-L-Methione:Demethylmenaquinone Methyltransferase, EC 2.1.1.163
   S-Adenosyl-L-methionine + 2dmmq7 <=> S-Adenosyl-homocysteine + H+ + mql7  (cytosol)
   Genes: bun:Bun01g_16730

8. S-adenosyl-L-methione:demethylmenaquinol methyltransferase, EC 2.1.1.163
   Demethylmenaquinol + S-Adenosyl-L-methionine <=> S-Adenosyl-homocysteine + H+ + Menaquinol  (cytosol)
   Genes: bun:Bun01g_16730

9. Nadh:Menaquinone Oxidoreductase, EC 1.6.5.2
   mql7 + NADH + H+ <=> Menaquinol + NAD  (cytosol)
   Genes: bbp:BBPR_1114 or bcz:BCE33L3128

10. Tyrosine Transaminase, EC 2.6.1.1, 2.6.1.5, 2.6.1.57
   L-Tyrosine + 2-Oxoglutarate <=> p-hydroxyphenylpyruvate + L-Glutamate  (cytosol)
   Genes: bhl:Bache_2087 or tta:Theth_1270 or bun:Bun01g_33850 or chrs:EAG08_14920 or bfr:BF0595

11. 1,4-dihydroxy-2-naphthoyl-CoA hydrolase, EC 3.1.2.28
   1,4-Dihydroxy-2-naphthoyl-CoA + H2O => 1-4-Dihydroxy-2-naphthoate + CoA + H+  (cytosol)
   Genes: pet:PEIBARAKI_6760

12. rxn04673, EC 2.5.1.-
   Phytyl diphosphate + 1-4-Dihydroxy-2-naphthoate => Demethylphylloquinone + CO2 + PPi + 2 H+  (cytosol)
   Genes: bis:DXK01_009935 or bhl:Bache_3267

13. rxn04674, EC 2.1.1.163
   S-Adenosyl-L-methionine + Demethylphylloquinone => Vitamin K1 + S-Adenosyl-homocysteine + H+  (cytosol)
   Genes: bun:Bun01g_16730

14. chorismate pyruvate-lyase (4-hydroxybenzoate-forming), EC 4.1.3.40
   Chorismate => Pyruvate + 4-Hydroxybenzoate  (cytosol)
   Genes: tmb:Thimo_0664

15. rxn03397_c, EC 2.1.1.201
   2-Octaprenyl-6-methoxy-1,4-benzoquinone + S-Adenosyl-L-methionine => 2-Octaprenyl-3-methyl-6-methoxy-1,4-benzoquinone + S-Adenosyl-homocysteine + H+  (cytosol)
   Genes: bun:Bun01g_16730

16. Sephchc Synthase, EC 2.2.1.9
   Isochorismate + 2-Oxoglutarate + H+ => 2-Succinyl-5-enolpyruvyl-6-hydroxy-3-cyclohexene-1-carboxylate + CO2  (cytosol)
   Genes: tpi:TREPR_2540